Thiamine diphosphate biosynthesis in Flavobacterium gillisiae

Class: Cofactor biosynthesis. Proteins placed by automatic annotation (unreviewed entries).

Sub-pathway: thiamine phosphate from 4-amino-2-methyl-5-diphosphomethylpyrimidine and 4-methyl-5-(2-phosphoethyl)-thiazole
Step 1 of 1: thiamine phosphate synthase (EC 2.5.1.3). Genes: thiE (SAMN05443667_10190, A0A1H3WJA4)
  2-(2-carboxy-4-methylthiazol-5-yl)ethyl phosphate + 4-amino-2-methyl-5-(diphosphooxymethyl)pyrimidine + 2 H(+) = thiamine phosphate + CO2 + diphosphate [RHEA:47848]
  4-methyl-5-(2-phosphooxyethyl)-thiazole + 4-amino-2-methyl-5-(diphosphooxymethyl)pyrimidine + H(+) = thiamine phosphate + diphosphate [RHEA:22328]
  2-[(2R,5Z)-2-carboxy-4-methylthiazol-5(2H)-ylidene]ethyl phosphate + 4-amino-2-methyl-5-(diphosphooxymethyl)pyrimidine + 2 H(+) = thiamine phosphate + CO2 + diphosphate [RHEA:47844]

Sub-pathway: thiamine diphosphate from thiamine phosphate
Step 1 of 1: thiamine-phosphate kinase (EC 2.7.4.16). Genes: thiL (SAMN05443667_109114, A0A1H4EC01)
  thiamine phosphate + ATP = thiamine diphosphate + ADP [RHEA:15913]

Not placed at a step:
Member: phosphomethylpyrimidine synthase (EC 4.1.99.17). Genes: thiC (SAMN05443667_10193, A0A1H3WJ66)
  5-amino-1-(5-phospho-beta-D-ribosyl)imidazole + S-adenosyl-L-methionine = 4-amino-2-methyl-5-(phosphooxymethyl)pyrimidine + CO + 5'-deoxyadenosine + formate + L-methionine + 3 H(+) [RHEA:24840]
Member: thiazole synthase (EC 2.8.1.10). Genes: thiG (SAMN05443667_10189, A0A1H3WIA6)
  [ThiS sulfur-carrier protein]-C-terminal-Gly-aminoethanethioate + 2-iminoacetate + 1-deoxy-D-xylulose 5-phosphate = [ThiS sulfur-carrier protein]-C-terminal Gly-Gly + 2-[(2R,5Z)-2-carboxy-4-methylthiazol-5(2H)-ylidene]ethyl phosphate + 2 H2O + H(+) [RHEA:26297]
